Starch and sucrose metabolism in Borrelia recurrentis (strain A1)
Subsystem of Path2Models BMID000000140301, a genome-scale metabolic model of Borrelia recurrentis (strain A1). It holds 5 reactions and 8 genes.
The model assigns no subsystems; reactions are grouped by the KEGG pathway of their KEGG reaction, so a group may be only a fragment of its pathway. Arrows are two-way because the pipeline did not curate directions.

reaction | equation | compartment | EC | gene rule | PMID
alpha-D-Glucose 6-phosphate ketol-isomerase | beta-D-fructofuranose 6-phosphate(2-) <-> alpha-D-glucose 6-phosphate(2-) | intracellular | 5.3.1.9 | BRE_736 or MetaCyc_GJIA_736_MONOMER | -
alpha-D-Glucose 1-phosphate 1,6-phosphomutase | alpha-D-glucose 6-phosphate(2-) <-> alpha-D-glucose 1-phosphate(2-) | intracellular | 5.4.2.10, 5.4.2.2, 5.4.2.5, 5.4.2.6, 5.4.2.8 | MetaCyc_GJIA_9_MONOMER | -
UTP:alpha-D-glucose-1-phosphate uridylyltransferase | H(+) + diphosphate(3-) + UDP-D-glucose(2-) <-> H(+) + UTP (3-) + alpha-D-glucose 1-phosphate(2-) | intracellular | 2.7.7.9 | BRE_206 or MetaCyc_GJIA_206_MONOMER | -
R02780 | 2 H(+) + alpha,alpha-trehalose 6-phosphate(2-) + Protein histidine <-> alpha,alpha-trehalose + Protein N(pi)-phospho-L-histidine | intracellular | 2.7.1.69 | BRE_564 | -
Protein-N(pai)-phosphohistidine:sugar N(pai)-phosphotransferase | 2 H(+) + maltose 6'-phosphate(2-) + Protein histidine <-> maltose + Protein N(pi)-phospho-L-histidine | intracellular | 2.7.1.69 | BRE_564 or BRE_6010 or BRE_651 | -